Organism: Beta vulgaris
Source: PlantRegMap (part 2 of 2)
Method: promoter scan with the factor's binding motif, no further support

Genes with the motif in their promoter, continued:
Bv4_085900_cjcd, Bv6_131970_ctmz, Bv1_017750_aezd, Bv_021781z1589, Bv4_076250_qyyp, Bv_043021z9205, Bv5_126391z1770, Bv4_096030_jjfa, Bv5_119221z1656, Bv5_124320_wotq, Bv_030651z3574, Bv_024831z2197, Bv_041911z8257, Bv9_225740_ygoq, Bv5_114041z1615, Bv5_125251z1735, Bv4_085050_pkci, Bv5_109810_yqog, Bv_035831z5291, Bv8_193410_pdxh, Bv4_088380_qpyy, Bv6_143630_eesw, Bv_042121z8435, Bv9_209141z3187, Bv6_142010_npsj,
Bv7_167750_fgdp, Bv_031301z3777, Bv6_135360_hpyz, Bv_039640_dtuh, Bv1_011630_mwgz, Bv7_164930_mjzc, Bv1_016680_ryfa, Bv6_139761z1882, Bv_037361z5917, Bv9_219490_tgrx, Bv_033061z4313, Bv3_060740_mupo, Bv_036881z5709, Bv3_065790_nxca, Bv8_189420_rnpq, Bv5_118660_drgo, Bv2_039720_mzqr, Bv3_056910_oacn, Bv4_072570_kaxr, Bv_028701z3043, Bv6_143770_yjho, Bv8_182040_csfp, Bv8_194400_ozpy, Bv3_050140_hcdt, Bv_037261z5877,
Bv3_059640_qduu, Bv_041081z7754, Bv5_125870_rycp, Bv_041821z8164, Bv4_093380_nuwu, Bv5_108810_gpmp, Bv_037741z6095, Bv6_142800_twuu, Bv_028201z2937, Bv4_086390_zsmn, Bv7_179411z2659, Bv3_052960_posi, Bv9_210110_ykpd, Bv8_201190_wjpn, Bv_037071z5811, Bv_036801z5676, Bv_040621z7505, Bv_040781z7580, Bv4_073580_ouff, Bv_013100_mxwo, Bv2_033490_atjx, Bv_036541z5578, Bv7_161740_moqd, Bv_039571z6924, Bv_042371z8623,
Bv_033461z4459, Bv1_011860_qkpi, Bv3_049440_necq, Bv3_068980_qhrm, Bv_037481z6000, Bv4_084590_khcr, Bv4_073890_cqzp, Bv_038311z6364, Bv_041151z7788, Bv6_141440_kksy, Bv8_200060_ohoa, Bv_017681z827, Bv_040971z7661, Bv3_070780_odiu, Bv4_084550_swud, Bv_031191z3747, Bv1_008140_szaz, Bv_035591z5162, Bv4_071320_gjjc, Bv_024571z2136, Bv_034251z4727, Bv7_162420_idze, Bv6_138790_oktq, Bv1_001240_xrne, Bv4_095970_gqwc,
Bv1_023120_ogut, Bv_005510_pcnt, Bv8_193811z2931, Bv3_049900_mmtj, Bv7_171690_cokm, Bv7_165990_zitp, Bv7_162200_mpgo, Bv6_128810_fjft, Bv_034471z4805, Bv4_094600_fkfs, Bv2_046201z618, Bv2_038181z473, Bv7_175570_cewa, Bv_026811z2629, Bv_017780_umfc, Bv8_191890_zdcr, Bv_041821z8175, Bv6_127180_mtmy, Bv8_200280_auzi, Bv_012770_qurk, Bv9_213480_misn, Bv5_116440_fwsd, Bv_041751z8116, Bv_029211z3184, Bv8_191390_hcgd,
Bv_011890_ujow, Bv8_195240_dpnt, Bv_036231z5453, Bv_042891z9084, Bv3_057090_jpgy, Bv2_030000_exar, Bv_034731z4850, Bv3_061090_kagi, Bv_032531z4111, Bv_018781z1000, Bv_029501z3287, Bv_025721z2375, Bv_017991z871, Bv_009380_kdpp, Bv_041851z8211, Bv9_206520_irex, Bv_031171z3742, Bv_019621z1223, Bv_018500_xnnc, Bv4_084560_mykm, Bv3_054650_cpgx, Bv_032171z3996, Bv7_179931z2671, Bv2_040990_khce, Bv5_118840_wjdz,
Bv_029181z3172, Bv6_147191z2148, Bv4_076140_yafk, Bv_002330_oxdf, Bv3_069790_ofec, Bv_024831z2196, Bv8_196250_rxmu, Bv7_164911z2448, Bv_025381z2299, Bv6_150320_csdd, Bv7_177900_udmo, Bv6_139620_ihgx, Bv6_135760_diwe, Bv9_220730_ohkq, Bv5_102600_qkex, Bv4_074260_cpup, Bv3_057020_mahi, Bv1_020230_ssoy, Bv_019441z1162, Bv_021631z1560, Bv6_129300_cywc, Bv6_130520_mgwj, Bv_042161z8463, Bv1_010460_sddh, Bv8_190860_wgte,
Bv_042111z8423, Bv_016331z580, Bv_023981z2042, Bv_041691z8100, Bv_015550_cwtn, Bv_038411z6422, Bv8_191220_onoy, Bv5_112530_odzt, Bv3_056530_zcdc, Bv2_031050_ksmi, Bv5_106720_gqrm, Bv8_198040_icon, Bv6_134080_qgyi, Bv6_141391z1926, Bv_037881z6148, Bv_038251z6341, Bv_037451z5974, Bv8_198870_cxym, Bv2_046820_pxaz, Bv9_218160_yadt, Bv3_067151z835, Bv2_031280_uige, Bv5_108611z1422, Bv1_004340_twtp, Bv_013841z438,
Bv5_103880_omwj, Bv8_187871z2801, Bv_010310_uhnk, Bv_029801z3355, Bv3_060710_pkjc, Bv_018771z999, Bv4_084090_emej, Bv7_165920_tjif, Bv2_040371z552, Bv9_211030_encd, Bv8_201690_zahi, Bv1_007530_fwdr, Bv1_014560_maum, Bv_042721z8930, Bv2_029820_qsgu, Bv_026751z2620, Bv_037021z5756, Bv2_046471z632, Bv_041151z7792, Bv_000920_iiet, Bv8_194170_wwui, Bv5_119570_yood, Bv1_013560_wwyy, Bv7_180470_mdgo, Bv8_192781z2923,
Bv_034281z4740, Bv7_179650_xmrk, Bv6_135240_odyz, Bv2_041090_mzen, Bv8_198540_yocn, Bv_042031z8345, Bv7_178530_cfct, Bv6_145681z2107, Bv6_142491z1974, Bv6_148690_cwdk, Bv_035741z5237, Bv6_143500_xcmy, Bv4_097351z1298, Bv1_015460_gwcp, Bv_018941z1029, Bv_035041z4987, Bv_022311z1713, Bv_020961z1446, Bv_042011z8342, Bv_037091z5819, Bv_041111z7764, Bv3_059040_ofzx, Bv6_127370_cwir, Bv9_226050_djpm, Bv_029120_cros,
Bv7_160871z2301, Bv8_186820_khtm, Bv_007600_djud, Bv_023491z1960, Bv5_112650_hjns, Bv_012960_tscq, Bv8_187650_ktxm, Bv_037361z5921, Bv3_053190_hood, Bv6_154240_ycsp, Bv_026801z2627, Bv3_055541z705, Bv_031780_tijj, Bv_016911z680, Bv5_123970_qfpc, Bv_036141z5402, Bv_038911z6640, Bv_041811z8150, Bv_023801z2020, Bv2_036230_wjts, Bv_042921z9114, Bv_038511z6471, Bv_001621z45, Bv9_214110_qsgt, Bv1_009040_tepj,
Bv4_086881z1100, Bv_039581z6931, Bv1_000870_grrg, Bv6_144930_oqgf, Bv7_169000_zddp, Bv_023910_tors, Bv2_036460_uuxn, Bv6_151351z2194, Bv_032641z4160, Bv_023831z2023, Bv_018490_mnoj, Bv7_159300_dtth, Bv8_182870_ueus, Bv7_174280_iwyi, Bv7_178550_peho, Bv_042061z8369, Bv3_059930_rpsg, Bv_010741z332, Bv1_008130_jjjx, Bv_032951z4290, Bv1_006010_wkoi, Bv5_107180_nxst, Bv7_177381z2627, Bv4_084430_ocxr, Bv_036230_fxye,
Bv5_120650_ntqp, Bv6_131250_tjsf, Bv4_088670_fasm, Bv6_130480_etfy, Bv_028421z2985, Bv9_210591z3243, Bv7_158950_waur, Bv_014041z452, Bv2_035530_xpxj, Bv_007420_yjcd, Bv8_185360_aafo, Bv7_180020_dtgp, Bv_023070_xkgt, Bv_029550_xxea, Bv_035691z5203, Bv4_093580_cxww, Bv7_179411z2661, Bv7_165080_eeif, Bv_033371z4435, Bv6_137910_fhjj, Bv_039991z7152, Bv_030331z3505, Bv_042551z8777, Bv1_011850_gqya, Bv_039351z6819,
Bv_033831z4578, Bv9_218980_qdaa, Bv5_113531z1611, Bv8_193490_muhf, Bv1_017710_ztyx, Bv_042701z8899, Bv7_179700_sicn, Bv1_004940_wtws, Bv_026801z2628, Bv1_016450_twtk, Bv2_038730_uxgk, Bv7_174970_qoci, Bv9_215270_ujim, Bv1_007520_tizu, Bv_032971z4291, Bv_042031z8347, Bv_023491z1966, Bv1_012260_ektd, Bv_042291z8575, Bv1_009100_exqa, Bv_034021z4634, Bv_032671z4178, Bv7_166300_xdsi, Bv4_092440_qgqr, Bv4_092580_ogsa,
Bv4_079290_khdf, Bv6_130010_jyck, Bv_015541z529, Bv_042201z8522, Bv_037941z6192, Bv_029441z3252, Bv_041061z7712, Bv_038171z6288, Bv1_015470_kxyq, Bv_041951z8274, Bv2_034490_udsn, Bv1_022460_htmz, Bv9_212450_ddiq, Bv_017190_rxhh, Bv9_204240_hkpq, Bv3_052580_wurf, Bv5_113700_haqw, Bv6_154140_esyj, Bv_041381z7896, Bv_018310_ymwp, Bv2_031160_fxkg, Bv6_136110_trko, Bv_025671z2361, Bv8_188570_thpm, Bv8_182841z2706,
Bv1_019820_xgpx, Bv7_158200_ynof, Bv_041661z8086, Bv_037301z5889, Bv7_169340_mcdu, Bv9_218221z3321, Bv_040591z7488, Bv5_118620_fwxi, Bv_036461z5545, Bv8_202060_ghww, Bv6_155730_qdpm, Bv9_217480_nskz, Bv_015050_qoih, Bv4_072680_wdri, Bv7_163150_tchj, Bv7_163040_jgmc, Bv9_207690_djmi, Bv_036051z5369, Bv_032561z4117, Bv1_004630_ttyz, Bv4_088000_uyjq, Bv5_112150_xxfh, Bv6_155950_ksro, Bv2_035810_fdtk, Bv_025120_dkaw,
Bv1_005660_fmrp, Bv_035621z5184, Bv2_042510_dwuo, Bv_025421z2314, Bv6_130880_ftcw, Bv1_017300_zyop, Bv2_043770_cjqh, Bv5_120870_gock, Bv_038171z6292, Bv_036341z5512, Bv4_083850_peoe, Bv3_061710_eiwy, Bv8_197690_cgew, Bv6_145411z2099, Bv2_041390_fjuq, Bv9_214610_hjca, Bv_019841z1287, Bv1_005620_cxoq, Bv3_055100_fxjn, Bv6_146140_sqpm, Bv3_069850_woai, Bv_042511z8736, Bv_040491z7418, Bv7_161470_pdkn, Bv4_080870_pqny,
Bv9_213990_onfs, Bv_031791z3909, Bv_037271z5884, Bv6_152761z2198, Bv4_081940_ocyp, Bv4_095810_ippo, Bv3_051870_pyfe, Bv_029591z3297, Bv2_047790_oiiu, Bv5_117130_ruyj, Bv_032851z4244, Bv5_125551z1747, Bv_030920_isrq, Bv8_200260_ooud, Bv5_121700_jktt, Bv6_138090_jcer, Bv_032811z4219, Bv6_150920_hphj, Bv_039620_rawn, Bv_041061z7714, Bv_039221z6774, Bv_037041z5797, Bv4_077940_kwgs, Bv1_011990_zmku, Bv5_122570_rchn,
Bv4_090650_fwuh, Bv_035121z5019, Bv1_016080_jghi, Bv3_050290_cugi, Bv2_047670_nidt, Bv2_025680_cagi, Bv_043051z9247, Bv_032221z4015, Bv1_002760_eowz, Bv_035041z4980, Bv6_135510_gpuw, Bv7_162871z2352, Bv6_134100_jktd, Bv6_141920_ttsr, Bv_041741z8111, Bv9_222250_wzkw, Bv4_074960_ptar, Bv1_003110_ouma, Bv3_058140_sryw, Bv9_224601z3341, Bv3_068290_fqpc, Bv7_160810_zhqs, Bv5_116670_fktp, Bv7_166700_eojz, Bv8_187971z2808,
Bv_040461z7393, Bv1_002201z6, Bv_038011z6225, Bv1_012140_dzho, Bv_043081z9267, Bv3_061570_mqjt, Bv9_204020_mzyp, Bv_022841z1807, Bv_038291z6359, Bv_028841z3101, Bv_029070_yaih, Bv6_130890_tuxt, Bv7_174380_kcyo, Bv5_117370_zcej, Bv_027480_tojk, Bv3_051370_hazx, Bv_023141z1868, Bv3_053400_jttk, Bv8_183840_ygjh, Bv_038461z6454, Bv7_175540_mdof, Bv6_132270_zngk, Bv6_144520_ezuw, Bv2_024840_qwjx, Bv_007980_rrjq,
Bv_036201z5426, Bv_021931z1617, Bv2_039211z507, Bv8_189920_xoyz, Bv_032411z4071, Bv4_086260_skwo, Bv2_032181z361, Bv_039341z6813, Bv5_113340_jfso, Bv_039261z6793, Bv5_110011z1463, Bv8_198610_rfoi, Bv7_173320_ntcj, Bv_036241z5460, Bv_042651z8859, Bv_004350_hhxi, Bv_041821z8154, Bv3_068810_ffky, Bv7_158710_oeez, Bv2_041180_yrtn, Bv6_155931z2233, Bv_035591z5161, Bv_034951z4951, Bv_042851z9020, Bv1_014351z210,
Bv3_053530_ocrf, Bv1_013430_rnck, Bv_035471z5125, Bv5_109970_wohc, Bv1_005470_fkzq, Bv_023350_ynhs, Bv_030651z3575, Bv_034751z4855, Bv_041471z7950, Bv_028851z3105, Bv_041821z8173, Bv5_124110_warh, Bv8_189720_opmr, Bv_019441z1164, Bv_038511z6470, Bv5_105330_xnyx, Bv7_164500_ktip, Bv_040181z7253, Bv_022241z1691, Bv8_183810_zcfp, Bv4_086900_rigp, Bv2_027700_pagx, Bv5_125030_qdzn, Bv2_038210_idhi, Bv4_077320_fhcp,
Bv1_008120_hsxz, Bv1_001040_xizw, Bv9_203020_ncgt, Bv_017951z864, Bv5_099230_hsxq, Bv6_134770_pkma, Bv3_068171z852, Bv_039191z6761, Bv7_166220_cfri, Bv_029020_fgyx, Bv_036231z5454, Bv9_212220_dtfy, Bv_040461z7395, Bv8_201470_dyus, Bv_029701z3332, Bv3_051580_nsrj, Bv7_180820_auit, Bv9_209550_dzrm, Bv6_128630_rztj, Bv2_026810_hfxx, Bv3_050150_tqmz, Bv5_112140_ssiw, Bv_036481z5554, Bv_039111z6726, Bv7_157531z2277,
Bv6_151140_nhnw, Bv9_210680_rscm, Bv7_178840_cuuc, Bv5_124380_uxsy, Bv6_149291z2178, Bv9_211311z3255, Bv3_066021z814, Bv6_143730_mggd, Bv_025881z2414, Bv_039111z6718, Bv7_160020_srar, Bv9_207430_hjtf, Bv_042881z9055, Bv6_134470_cntf, Bv_039131z6743, Bv9_209240_nxdc, Bv_019881z1295, Bv5_112080_sdus, Bv5_101240_qxkn, Bv4_080320_pjye, Bv1_014270_zory, Bv_043061z9249, Bv9_207051z3087, Bv_021301z1509, Bv6_141340_anan,
Bv_022131z1660, Bv8_188610_mfze, Bv5_098510_dpcc, Bv9_213760_tmsz, Bv_009210_rtie, Bv4_087601z1120, Bv9_215180_nrnk, Bv_023951z2038, Bv9_203730_nfxy, Bv7_165300_kroy, Bv2_038241z480, Bv8_189370_jzmm, Bv7_178850_ydce, Bv5_120040_incc, Bv_042291z8578, Bv_037211z5862, Bv3_068330_opaq, Bv1_021060_naid, Bv7_160780_pxfd, Bv6_128360_mydi, Bv3_056481z716, Bv6_131590_qtjy, Bv3_050400_dcck, Bv4_082880_sgqj, Bv_026121z2477,
Bv3_067210_tmdw, Bv_038311z6385, Bv_020861z1416, Bv9_210330_iext, Bv1_011620_nxoz, Bv3_065240_ixjq, Bv_028101z2902, Bv7_180810_wcdf, Bv7_164890_itqu, Bv_029010_jema, Bv_031841z3917, Bv_040791z7588, Bv4_074570_pkiz, Bv4_081861z981, Bv_021471z1522, Bv3_054360_ydfh, Bv_002501z83, Bv6_129030_incy, Bv2_033350_cyas, Bv8_200270_rdid, Bv3_055300_jwoy, Bv6_130920_frdf, Bv6_137360_oxse, Bv_010390_otsd, Bv8_183280_nddm,
Bv9_203280_fsme, Bv_039621z6959, Bv8_185350_coot, Bv6_136070_jajm, Bv1_013440_wnrw, Bv4_084750_jiks, Bv_012340_aumf, Bv5_126970_ryox, Bv8_186610_hfuo, Bv1_005600_asku, Bv_022251z1700, Bv2_038200_ezcp, Bv4_078990_rjdw, Bv_028690_ofeh, Bv_042511z8735, Bv_019321z1126, Bv4_076281z949, Bv_020180_fkpq, Bv_039340_wshr, Bv7_170220_amey, Bv2_036551z402, Bv_042161z8456, Bv8_199420_cywd, Bv_001540_qopd, Bv3_064330_gria,
Bv_038791z6569, Bv_024501z2116, Bv_005850_mrzk, Bv1_010720_weiu, Bv_043041z9228, Bv_040581z7483, Bv_040501z7426, Bv3_070031z907, Bv_023000_hzue, Bv_042431z8668, Bv2_030200_phzn, Bv9_206410_wucm, Bv5_109770_jcfd, Bv_042181z8499, Bv2_037750_dxkc, Bv2_034200_yuhq, Bv_021591z1551, Bv_027331z2743, Bv8_183850_oohj, Bv_034901z4918, Bv7_177391z2633, Bv_029041z3147, Bv5_107680_opkg, Bv5_123101z1670, Bv_026911z2654,
Bv1_007180_tpth, Bv_038311z6365, Bv_022871z1818, Bv_016410_ghpp, Bv_041461z7941, Bv8_189660_pqak, Bv_034550_swkh, Bv6_153510_wrpo, Bv_036661z5622, Bv9_220650_jyxf, Bv9_203880_onde, Bv_040801z7597, Bv_018971z1045, Bv_018030_zeak, Bv_035351z5094, Bv1_012580_uype, Bv4_081290_kero, Bv8_188490_iywu, Bv1_017620_fumq, Bv1_013770_txks, Bv4_073621z945, Bv_041041z7690, Bv4_095000_mxjo, Bv_042551z8780, Bv6_131530_fued,
Bv5_116880_kyki, Bv5_118830_pzfc, Bv2_046161z614, Bv_036741z5654, Bv_010790_ieit, Bv3_053960_gwqm, Bv5_113101z1602, Bv4_080950_mxfp, Bv8_198080_adqq, Bv_009140_fcst, Bv6_150510_oyfw, Bv5_103430_ypqf, Bv5_097730_kkkw, Bv_041351z7878, Bv6_132220_kras, Bv_031661z3857, Bv5_102410_wdkp, Bv_042071z8380, Bv_038251z6336, Bv3_058270_ohwm, Bv_038490_gmwf, Bv2_029510_wyyf, Bv_033360_eddc, Bv6_144540_zaet, Bv4_078140_jkzt,
Bv2_043310_ppkn, Bv_018280_idpx, Bv_038990_uanm, Bv1_008670_jmpr, Bv_030571z3562, Bv8_190200_pqgh, Bv_038011z6223, Bv7_176160_wntt, Bv_007030_wter, Bv9_204490_pnoh, Bv_028671z3034, Bv8_196650_nnqp, Bv_026151z2481, Bv9_208220_dkcc, Bv8_186600_imhy, Bv_027071z2684, Bv5_102240_dhjp, Bv2_040940_mjaj, Bv_021001z1457, Bv_035821z5288, Bv4_092660_tfss, Bv7_162830_fkjn, Bv_030401z3535, Bv7_167330_wpyy, Bv_040581z7468,
Bv2_039100_tqks, Bv_022331z1722, Bv4_086200_kxhp, Bv_021831z1598, Bv9_223690_osdx, Bv2_035340_xecp, Bv_012730_snaz, Bv_024121z2063, Bv5_112860_jxux, Bv7_161930_tjcx, Bv_030571z3563, Bv_029011z3144, Bv1_008060_qxty, Bv6_148451z2175, Bv3_068910_iadf, Bv_038821z6580, Bv_041851z8210, Bv4_081950_zzuf, Bv_023951z2039, Bv_041651z8071, Bv_034181z4687, Bv5_112880_xjij, Bv_018871z1018, Bv5_124010_njom, Bv_031330_muoo,
Bv1_001130_owtt, Bv_017741z840, Bv_020141z1313, Bv7_168400_fxkp, Bv_040670_rgda, Bv_028241z2957, Bv3_067150_nzaq, Bv9_219340_soxd, Bv1_006270_xxie, Bv_037901z6164, Bv2_037980_csxr, Bv_031541z3825, Bv6_145380_gosp, Bv_035981z5340, Bv4_077731z959, Bv8_182590_swpc, Bv4_083870_ajdh, Bv_003750_fxhy, Bv7_164160_fyda, Bv7_168831z2579, Bv_037101z5827, Bv6_150170_oqyr, Bv_040491z7411, Bv1_009710_ogsf, Bv6_132570_ftxw,
Bv_038101z6264, Bv4_084230_zzyy, Bv5_125231z1731, Bv2_035040_dhea, Bv5_106960_idnx, Bv8_201580_ruit, Bv_024000_onxc, Bv_023541z1977, Bv8_187010_hpgm, Bv5_114811z1627, Bv4_097380_fwxh, Bv4_091260_sroh, Bv2_026820_qkgn, Bv_034391z4773, Bv5_119790_pora, Bv_033741z4547, Bv6_129660_awud, Bv_037011z5749, Bv8_201770_ekdo, Bv_040501z7437, Bv6_148160_jeqr, Bv7_176710_wfza, Bv_042001z8305, Bv_035041z4986, Bv3_061020_uqxg,
Bv5_106490_fawt, Bv_033931z4605, Bv_033651z4515, Bv6_140720_hdtz, Bv7_161950_whtf, Bv_042191z8511, Bv9_203860_ewyw, Bv1_008600_pnap, Bv7_170020_cket, Bv1_011740_hsjw, Bv5_124170_uuki, Bv4_094680_odkh, Bv7_169201z2580, Bv4_085360_uxgn, Bv_040731z7547, Bv_023781z2016, Bv6_154390_ypki, Bv2_035521z388, Bv7_173860_cmin, Bv_042101z8418, Bv3_058520_qcpu, Bv_042091z8400, Bv_027381z2760, Bv_009110_ftjm, Bv_038550_cpud,
Bv_028211z2940, Bv_030301z3489, Bv2_040450_ogdm, Bv1_021200_scux, Bv1_009570_snro, Bv2_030760_ryax, Bv5_118930_yzhx, Bv5_101061z1322, Bv_041821z8156, Bv7_161590_ncwj, Bv6_145211z2088, Bv4_080560_eogg, Bv7_177680_ufjh, Bv7_157420_nccy, Bv6_145031z2081, Bv_042871z9037, Bv6_135950_eedc, Bv9_219290_swah, Bv1_011660_ooff, Bv_031751z3901, Bv_042511z8745, Bv3_051010_swoz, Bv_028211z2943, Bv4_085651z1063, Bv_003120_daoo,
Bv2_031830_jdrx, Bv_017291z747, Bv9_205570_xpky, Bv8_186230_yksg, Bv1_005170_piut, Bv_041071z7739, Bv2_029670_gtkk, Bv4_086551z1085, Bv7_175960_fntf, Bv5_104061z1346, Bv_033521z4483, Bv3_063190_kxog, Bv4_092890_ywzc, Bv1_018330_artn, Bv_040811z7604, Bv2_026840_jycs, Bv_022161z1673, Bv5_112200_huhc, Bv6_156431z2262, Bv_008290_khfz, Bv2_037020_gwtu, Bv5_117880_fmfe, Bv_025791z2391, Bv_027121z2699, Bv4_089130_owrs,
Bv_025881z2418, Bv_021191z1483, Bv3_060001z767, Bv5_103960_xemt, Bv3_063560_grmp, Bv_029611z3303, Bv_042571z8807, Bv9_212270_wrmo, Bv_008600_cxxq, Bv8_197400_guce, Bv_034091z4660, Bv_006450_cyhp, Bv5_108011z1410, Bv8_186650_iaui, Bv_034051z4650, Bv7_175330_msra, Bv7_178560_dfzh, Bv_041391z7904, Bv4_093920_tuew, Bv_038221z6328, Bv_042611z8819, Bv6_143460_onff, Bv6_146200_achz, Bv1_014161z196, Bv_042561z8788,
Bv8_191900_ootj, Bv_010250_ukgh, Bv3_051490_hzom, Bv7_165121z2458, Bv4_072260_cjxc, Bv3_069310_nsny, Bv_039601z6938, Bv5_115030_cuzd, Bv8_191480_yepp, Bv5_102081z1331, Bv5_124090_eozh, Bv4_071270_mqwu, Bv4_085320_mnkx, Bv6_131710_mndk, Bv2_037940_gdfe, Bv2_028270_dkfz, Bv5_109830_ssrr, Bv_039831z7073, Bv5_120340_ugnh, Bv5_098490_qoet, Bv2_043370_spzs, Bv6_136450_zgik, Bv7_171800_gxyf, Bv9_212021z3267, Bv5_116050_patw,
Bv8_185481z2731, Bv4_076290_hmfk, Bv5_102610_zdhc, Bv_041061z7733, Bv1_023210_chuj, Bv_037501z6008, Bv_038650_eydy, Bv_036881z5699, Bv_004560_rcsg, Bv3_052120_oowd, Bv_040871z7631, Bv_041061z7735, Bv_026491z2553, Bv_022310_gpha, Bv3_056120_eehf, Bv3_067440_yxca, Bv_022431z1736, Bv9_210810_mcrk, Bv_021651z1569, Bv4_088050_onng, Bv7_166821z2529, Bv2_041850_qzoe, Bv9_211460_ccox, Bv_030731z3610, Bv_029241z3190,
Bv5_125291z1740, Bv3_067260_zyey, Bv_040391z7372, Bv5_111890_duxs, Bv_035731z5231, Bv_028410_wzrf, Bv1_006030_nekk, Bv2_035180_exdm, Bv5_111300_jjhq, Bv_019680_fmny, Bv_024011z2047, Bv9_211510_xaaa, Bv_041351z7885, Bv_040591z7489, Bv_036881z5698, Bv6_152410_cyoe, Bv2_027920_gfoe, Bv_018341z940, Bv5_100930_ycpu, Bv7_166330_cigf, Bv2_023970_urxy, Bv5_100180_nyqp, Bv_040161z7243, Bv2_025400_twzr, Bv6_150540_fhmj,
Bv1_012000_nozq, Bv3_067680_fjyy

Regulon: Bv3_061260_uzyk targets
